One subsystem of AGORA2 Mesorhizobium loti MAFF303099, a genome-scale metabolic model of Mesorhizobium loti MAFF303099, version 2.01: 33 reactions and 43 genes.
Reactions are grouped by the subsystem they have in other AGORA2 strains.

1. 1-Pyrroline-4-hydroxy-2-carboxylate aminohydrolase (decyclizing), EC 3.5.4.22
   1-Pyrroline-4-hydroxy-2-carboxylate + Water + proton <-> 2,5-Dioxopentanoate + Ammonium  (cytoplasm)
   Genes: g.571.peg.4931 or g.571.peg.4204 or g.571.peg.6108
   MetaNetX MNXR93752

2. trans-4-Hydroxy-L-proline 2-epimerase, EC 5.1.1.8
   trans-4-hydroxy-L-proline <-> cis-4-Hydroxy-D-proline  (cytoplasm)
   Genes: g.571.peg.2857 or g.571.peg.5884
   MetaNetX MNXR85052

3. 5-deoxyadenosine nuclosidase
   5-Deoxyadenosine + Water -> 5-deoxyribose + Adenine  (cytoplasm)

4. N-acetylornithine carbamoyltransferase, EC 2.1.3.9
   N(2)-acetyl-L-ornithine + Carbamoyl phosphate -> N-Acetyl-L-citrulline + hydrogenphosphate  (cytoplasm)
   Genes: 266835.1.peg.4374
   MetaNetX MNXR8742

5. Trans-aconitate methyltransferase, EC 2.1.1.144
   trans-Aconitate + S-Adenosyl-L-methionine -> E-3-carboxy-2-pentenedioate 6-methyl ester + S-Adenosyl-L-homocysteine  (cytoplasm)
   Genes: g.571.peg.344
   MetaNetX MNXR441

6. acetylornithine transaminase, EC 2.6.1.11
   N(2)-acetyl-L-ornithine + 2-Oxoglutarate <-> 2-acetamido-5-oxopentanoate + L-glutamate  (cytoplasm)
   Genes: 266835.9.6762_7.peg
   MetaNetX MNXR30610

7. glutamate 5-kinase, EC 2.7.2.11
   ATP + L-glutamate -> ADP + L-Glutamate 5-phosphate  (cytoplasm)
   Genes: 266835.9.3184.peg or 266835.9.5004.peg
   MetaNetX MNXR32778

8. ornithine transacetylase, EC 2.3.1.35
   N(2)-acetyl-L-ornithine + L-glutamate <-> N-acetyl-L-glutamate(2-) + Ornithine  (cytoplasm)
   Genes: 266835.9.5619_17.peg or 266835.9.5720_17.peg or 266835.9.957.peg
   MetaNetX MNXR32051

9. acetylglutamate kinase, EC 2.7.2.8
   N-acetyl-L-glutamate(2-) + ATP -> N-acetyl-L-gamma-glutamyl phosphate(3-) + ADP  (cytoplasm)
   Genes: 266835.9.2754_19_1.peg
   MetaNetX MNXR382

10. putative succinylornthine synthesis (hypothetical reaction)
   Ornithine + Succinate -> Water + N2-Succinyl-L-ornithine  (cytoplasm)

11. Succinylornithine transaminase, EC 2.6.1.81
   2-Oxoglutarate + N2-Succinyl-L-ornithine -> L-glutamate + N2-Succinyl-L-glutamate 5-semialdehyde  (cytoplasm)
   Genes: g.571.peg.7334
   MetaNetX MNXR32423

12. ornithine cyclodeaminase, EC 4.3.1.12
   Ornithine -> Ammonium + L-proline  (cytoplasm)
   Genes: 266835.9.5392.peg
   MetaNetX MNXR83536

13. L-ProlineNADP+ 5-oxidoreductase, EC 1.5.1.2
   Nicotinamide adenine dinucleotide phosphate + L-proline <-> 1-Pyrroline-5-carboxylate + 2 proton + Nicotinamide adenine dinucleotide phosphate - reduced  (cytoplasm)
   Genes: 266835.1.peg.5097
   MetaNetX MNXR7299

14. L-ProlineNAD+ 5-Oxidoreductase, EC 1.5.1.2, 1.5.99.8
   Nicotinamide adenine dinucleotide + L-proline -> 1-Pyrroline-5-carboxylate + 2 proton + Nicotinamide adenine dinucleotide - reduced  (cytoplasm)
   Genes: g.571.peg.4529
   Rhea 14108; KEGG R01248; MetaNetX MNXR102303

15. Proline Dehydrogenase, EC 1.5.-.-, 1.5.99.8
   Flavin adenine dinucleotide oxidized + L-proline -> 1-Pyrroline-5-carboxylate + Flavin adenine dinucleotide reduced + proton  (cytoplasm)
   Genes: g.571.peg.7249
   KEGG R10507; MetaNetX MNXR103187

16. proline racemase, EC 5.1.1.4
   L-proline <-> D-proline  (cytoplasm)
   Genes: g.571.peg.2857
   MetaNetX MNXR5681

17. ornithine transaminase, EC 2.6.1.13
   2-Oxoglutarate + Ornithine -> L-Glutamate 5-semialdehyde + L-glutamate  (cytoplasm)
   Genes: g.571.peg.7334
   MetaNetX MNXR32050

18. allophanate hydrolase, EC 3.5.1.54
   Allophanate + Water + 3 proton -> 2 Carbon dioxide + 2 Ammonium  (cytoplasm)
   Genes: g.571.peg.5807
   MetaNetX MNXR81667

19. Arginine deiminase, EC 3.5.3.6
   L-arginine + Water -> L-citrulline + Ammonium  (cytoplasm)
   Genes: g.571.peg.4930 or g.571.peg.4930
   MetaNetX MNXR81722

20. arginine decarboxylase, EC 4.1.1.19
   L-arginine + proton -> agmatinium(2+) + Carbon dioxide  (cytoplasm)
   Genes: g.571.peg.4052
   MetaNetX MNXR778

21. agmatinase, EC 3.5.3.11
   agmatinium(2+) + Water -> Putrescine + Urea  (cytoplasm)
   Genes: g.571.peg.6107
   MetaNetX MNXR558

22. urease, EC 3.5.1.5
   Water + 2 proton + Urea -> Carbon dioxide + 2 Ammonium  (cytoplasm)
   Genes: (g.571.peg.3978 and g.571.peg.3756 and g.571.peg.3414) or (g.571.peg.3514 and g.571.peg.3777 and g.571.peg.3664 and g.571.peg.3421)
   MetaNetX MNXR84402

23. L-Erythro-4-Hydroxyglutamate:2-Oxoglutarate Aminotransferase, EC 2.6.1.1
   2-Oxoglutarate + erythro-4-hydroxy-L-glutamate(1-) -> 4-hydroxy-2-oxoglutarate(2-) + L-glutamate  (cytoplasm)
   Genes: g.571.peg.3084 or g.571.peg.7291 or g.571.peg.1329 or g.571.peg.6464 or g.571.peg.6944 or g.571.peg.2566 or g.571.peg.2810
   MetaNetX MNXR33771

24. 2-dehydro-3-deoxy-phosphogluconate aldolase, EC 4.1.2.14
   4-hydroxy-2-oxoglutarate(2-) <-> glyoxylate + Pyruvate  (cytoplasm)
   Genes: (g.571.peg.1271 and g.571.peg.1271) or g.571.peg.1271
   MetaNetX MNXR1487

25. gamma-glutamyl-gamma aminobutyric acid dehydrogenase, EC 1.2.1.-
   gamma-glutamyl-gamma-butyraldehyde + Water + Nicotinamide adenine dinucleotide phosphate <-> gamma-glutamyl-gamma aminobutyric acid + 2 proton + Nicotinamide adenine dinucleotide phosphate - reduced  (cytoplasm)
   Genes: g.571.peg.2693
   MetaNetX MNXR2598

26. Gamma-glutamyl-gamma aminobutyric acid dehydrogenase, NAD, EC 1.2.1.-
   gamma-glutamyl-gamma-butyraldehyde + Water + Nicotinamide adenine dinucleotide <-> gamma-glutamyl-gamma aminobutyric acid + 2 proton + Nicotinamide adenine dinucleotide - reduced  (cytoplasm)
   Genes: g.571.peg.2693
   MetaNetX MNXR85589

27. methylthioadenosine nucleosidase, EC 3.2.2.16
   5-Methylthioadenosine + Water -> 5-Methylthio-D-ribose + Adenine  (cytoplasm)
   Genes: g.571.peg.4783 and g.571.peg.4783
   MetaNetX MNXR3638

28. 5-methylthioribose kinase, EC 2.7.1.100
   5-Methylthio-D-ribose + ATP -> 5-Methylthio-5-deoxy-D-ribose 1-phosphate + ADP + proton  (cytoplasm)
   Genes: g.571.peg.5388
   MetaNetX MNXR3651

29. 5-Methylthioribose-1-Phosphate Isomerase, EC 5.3.1.23
   5-Methylthio-5-deoxy-D-ribose 1-phosphate <-> 5-Methylthio-5-deoxy-D-ribulose 1-phosphate  (cytoplasm)
   Genes: g.571.peg.5557
   Rhea 19992; KEGG R04420; MetaNetX MNXR101759

30. 5-Methylthioadenosine Phosphorylase, EC 2.4.2.28
   5-Methylthioadenosine + hydrogenphosphate -> 5-Methylthio-5-deoxy-D-ribose 1-phosphate + Adenine  (cytoplasm)
   Genes: g.571.peg.5711
   Rhea 11855; KEGG R01402; MetaNetX MNXR101745

31. Proline dehydrogenase (trans-4-Hydroxy-L-proline), EC 1.5.99.8
   trans-4-hydroxy-L-proline + Flavin adenine dinucleotide oxidized <-> L-1-Pyrroline-3-hydroxy-5-carboxylate + Flavin adenine dinucleotide reduced + proton  (cytoplasm)
   Genes: g.571.peg.7249
   MetaNetX MNXR85051

32. Succinylarginine dihydrolase, EC 2.6.1.69
   2 Water + 2 proton + N2-Succinyl-L-arginine -> Carbon dioxide + 2 Ammonium + N2-Succinyl-L-ornithine  (cytoplasm)
   Genes: g.571.peg.4930
   MetaNetX MNXR84149

33. N-succinyl-L-citrulline desuccinylase (spontaneous)
   Water + N-succinyl-L-citrulline -> L-citrulline + proton + Succinate  (cytoplasm)

Subsystem: Arginine and proline metabolism